# A6HDL8
Organism: Rattus norvegicus (translated from human by orthology)
Evidence: text mining, prediction, high-throughput screens or automatic expansion of pathway diagrams; not curated as such by hand
Identifier: A6HDL8

Text-mined or predicted regulation:
1. Nfic induces transcription of A6HDL8 [ExTRI; PMID 15466411, 18421093, 21270437]
2. Irf1 induces transcription of A6HDL8 [ExTRI; PMID 1614874]
3. Myc (Myc proto-oncogene protein) induces transcription of A6HDL8 [ExTRI; PMID 16391002]
4. Nfia induces transcription of A6HDL8 [GEREDB; PMID 15466411]
5. Sp1 (Transcription factor Sp1) induces transcription of A6HDL8 [ExTRI; PMID 17652716]
6. Sp3 induces transcription of A6HDL8 [ExTRI; PMID 17652716]
7. Tp53 (Cellular tumor antigen p53) induces transcription of A6HDL8 [ExTRI; PMID 10400708]
8. Zbtb17 induces transcription of A6HDL8 [ExTRI; PMID 16391002]
9. Transcription factors without a cited paper, each regulates transcription of A6HDL8: A0A8I5ZMQ8, Prdm14 [PAZAR, DoRothEA confidence D]